Pathway: Lysosome - Hippoglossus hippoglossus (Atlantic halibut)
KEGG pathway hhip04142
Organism: Hippoglossus hippoglossus (Atlantic halibut) (Eukaryotes > Animals > Fishes > other Teleostei)
The steps and any description are KEGG's general ones. This genome's genes are matched to them by orthology.
Class: Cellular Processes > Transport and catabolism

Lysosomes are membrane-delimited organelles in animal cells serving as the cell's main digestive compartment to which all sorts of macromolecules are delivered for degradation. They contain more than 40 hydrolases in an acidic environment (pH of about 5). After synthesis in the ER, lysosomal enzymes are decorated with mannose-6-phosphate residues, which are recognized by mannose-6-phosphate receptors in the trans-Golgi network. They are packaged into clathrin-coated vesicles and are transported to late endosomes. Substances for digestion are acquired by the lysosomes via a series of processes including endocytosis, phagocytosis, and autophagy.

Genes
* mfsd8 (117752119): major facilitator superfamily domain-containing protein 8 [K12307]
* 117752128: V-type H+-transporting ATPase subunit d [K02146]
* lipf (117752449): gastric triacylglycerol lipase [K01052; EC 3.1.1.13]
* arsg (117752473): arylsulfatase G [K12381; EC 3.1.6.-]
* 117752502: V-type proton ATPase 116 kDa subunit a-like isoform X1 [K02154]
* atp6v0cb (117752593): ATPase H+ transporting V0 subunit cb [K02155]
* naglu (117753020): alpha-N-acetylglucosaminidase [K01205; EC 3.2.1.50]
* lamp1a (117753331): lysosome-associated membrane glycoprotein 1a [K06528]
* gnptg (117753373): N-acetylglucosamine-1-phosphotransferase subunit gamma [K10087]
* si:ch211-122f10.4 (117753376): lysosomal protective protein [K13289; EC 3.4.16.5]
* 117753422: lipopolysaccharide-induced tumor necrosis factor-alpha factor [K19363]
* acp5b (117753631): tartrate-resistant acid phosphatase type 5b [K14379; EC 3.1.3.2]
* ap3s2 (117754074): AP-3 complex subunit sigma-2 [K12399]
* dmxl2 (117754118): dmX-like protein 2 isoform X1 [K24155]
* ctsh (117754538): pro-cathepsin H isoform X1 [K01366; EC 3.4.22.16]
* man2b1 (117754574): lysosomal alpha-mannosidase [K12311; EC 3.2.1.24]
* cln5 (117755247): ceroid-lipofuscinosis neuronal protein 5 [K12390]
* lamp1b (117755368): lysosome-associated membrane glycoprotein 1b [K06528]
* fuca2 (117755564): plasma alpha-L-fucosidase [K01206; EC 3.2.1.51]
* si:ch211-15d5.11 (117755842): nuclear receptor coactivator 7 isoform X1 [K25442]
* ap4s1 (117756166): AP-4 complex subunit sigma-1 isoform X1 [K12403]
* manba (117756331): beta-mannosidase [K01192; EC 3.2.1.25]
* tpp1 (117756363): tripeptidyl-peptidase 1 isoform X1 [K01279; EC 3.4.14.9]
* 117756410: Niemann-Pick C2 protein [K13443]
* ctsba (117756532): cathepsin B [K01363; EC 3.4.22.1]
* galcb (117756559): galactocerebrosidase isoform X1 [K01202; EC 3.2.1.46]
* lgmn (117756672): legumain [K01369; EC 3.4.22.34]
* nots (117757039): nothepsin [K01382; EC 3.4.23.34]
* gnptab (117757181): N-acetylglucosamine-1-phosphotransferase subunits alpha/beta isoform X1 [K08239; EC 2.7.8.17]
* si:dkey-159a18.1 (117757456): sortilin [K12388]
* 117757514: hyaluronidase PH-20-like [K01197; EC 3.2.1.35]
* gnsa (117757535): N-acetylglucosamine-6-sulfatase [K01137; EC 3.1.6.14]
* laptm4a (117757973): lysosomal-associated transmembrane protein 4A [K12387]
* 117757991: AP-1 complex subunit sigma 1/2 [K12394]
* igf2r (117758051): cation-independent mannose-6-phosphate receptor isoform X1 [K06564]
* ncoa7b (117758079): nuclear receptor coactivator 7 [K25442]
* cd164 (117758130): sialomucin core protein 24 isoform X1 [K06546]
* 117758411: cathepsin B-like [K01363; EC 3.4.22.1]
* naga (117758879): alpha-N-acetylgalactosaminidase [K01204; EC 3.2.1.49]
* galns (117759144): N-acetylgalactosamine-6-sulfatase [K01132; EC 3.1.6.4]
* ctsd (117759155): cathepsin D isoform X1 [K01379; EC 3.4.23.5]
* ap1g1 (117759545): AP-1 complex subunit gamma-1 isoform X1 [K12391]
* 117759716: AP-1 complex subunit sigma 1/2 [K12394]
* 117759921: deoxyribonuclease-2-alpha-like isoform X1 [K01158; EC 3.1.22.1]
* 117759922: deoxyribonuclease-2-alpha-like [K01158; EC 3.1.22.1]
* 117759926: deoxyribonuclease-2-beta-like isoform X1 [K01158; EC 3.1.22.1]
* 117759927: deoxyribonuclease-2-alpha-like [K01158; EC 3.1.22.1]
* ap3d1 (117760047): AP-3 complex subunit delta-1 isoform X1 [K12396]
* ap1m3 (117760319): adaptor related protein complex 1 subunit mu 3 [K12393]
* mfsd8l1 (117760385): LOW QUALITY PROTEIN: uncharacterized protein mfsd8l1 [K12307]
* cts12 (117760435): cathepsin L1 [K01365; EC 3.4.22.15]
* lamp3 (117760509): lysosomal-associated membrane protein 3 [K06562]
* ctns (117760772): cystinosin [K12386]
* si:ch73-12o23.1 (117760819): LOW QUALITY PROTEIN: lysosomal alpha-glucosidase [K12316; EC 3.2.1.20]
* hyal2b (117761138): hyaluronidase-2 [K01197; EC 3.2.1.35]
* ctsz (117761194): cathepsin Z [K08568; EC 3.4.18.1]
* 117761196: natural resistance-associated macrophage protein 2 [K21398]
* 117761491: sortilin [K12388]
* hyal2a (117761537): hyaluronidase-2 [K01197; EC 3.2.1.35]
* hyal1 (117761538): hyaluronidase-1 [K01197; EC 3.2.1.35]
* sumf1 (117761887): formylglycine-generating enzyme [K13444; EC 1.8.3.7]
* ctsa (117762170): lysosomal protective protein [K13289; EC 3.4.16.5]
* mcoln1a (117762295): mucolipin-1a isoform X1 [K04992]
* hgsnat (117762556): heparan-alpha-glucosaminide N-acetyltransferase isoform X1 [K10532; EC 2.3.1.78]
* ap4e1 (117762591): AP-4 complex subunit epsilon-1 isoform X1 [K12400]
* hyal6 (117763086): hyaluronoglucosaminidase 6 isoform X1 [K01197; EC 3.2.1.35]
* arsa (117763160): arylsulfatase A isoform X1 [K01134; EC 3.1.6.8]
* pla2g15 (117763423): group XV phospholipase A2 [K06129; EC 3.1.1.5]
* hyal4 (117763491): hyaluronidase-4 [K01197; EC 3.2.1.35]
* 117763637: hyaluronidase-5-like [K01197; EC 3.2.1.35]
* 117763650: AP-3 complex subunit beta [K12397]
* 117763722: hyaluronidase-5-like isoform X1 [K01197; EC 3.2.1.35]
* hyal3 (117764188): hyaluronidase-3 [K01197; EC 3.2.1.35]
* 117764217: V-type H+-transporting ATPase S1 subunit [K03662]
* 117764245: V-type H+-transporting ATPase S1 subunit [K03662]
* 117764299: lipopolysaccharide-induced tumor necrosis factor-alpha factor [K19363]
* sort1b (117764321): sortilin 1b [K12388]
* 117764356: V-type H+-transporting ATPase S1 subunit [K03662]
* cd63 (117764477): CD63 antigen [K06497]
* 117764619: natural resistance-associated macrophage protein 2 [K21398]
* si:dkey-72l14.3 (117764707): glyco_hydro_56 domain-containing protein [K01197; EC 3.2.1.35]
* 117765187: ADP-ribosylation factor-binding protein GGA [K12404]
* ap4b1 (117765387): AP-4 complex subunit beta-1 isoform X1 [K12401]
* atp6v0a1a (117765913): V-type proton ATPase 116 kDa subunit a isoform X1 [K02154]
* 117766124: lipopolysaccharide-induced tumor necrosis factor-alpha factor [K19363]
* glb1 (117766177): beta-galactosidase [K12309; EC 3.2.1.23]
* 117766237: ADP-ribosylation factor-binding protein GGA [K12404]
* 117766388: lipopolysaccharide-induced tumor necrosis factor-alpha factor [K19363]
* mcoln1b (117766469): mucolipin-1 [K04992]
* napsa (117766568): napsin-A [K01379; EC 3.4.23.5]
* gaa (117766593): lysosomal alpha-glucosidase isoform X1 [K12316; EC 3.2.1.20]
* ap1m2 (117766762): AP-1 complex subunit mu-2 [K12393]
* atp6v0ca (117766778): ATPase H+ transporting V0 subunit ca [K02155]
* cln3 (117766894): battenin isoform X1 [K12389]
* gga3a (117766937): ADP-ribosylation factor-binding protein GGA3a isoform X1 [K12404]
* gga3b (117766978): ADP-ribosylation factor-binding protein GGA3 [K12404]
* ap1b1 (117767438): AP-1 complex subunit beta-1 isoform X1 [K12392]
* 117767471: AP-3 complex subunit sigma [K12399]
* 117767503: rabconnectin-3a [K24155]
* scarb2a (117767571): lysosome membrane protein 2a isoform X1 [K12384]
* cltcl1 (117767579): clathrin heavy chain 1 isoform X1 [K04646]
* abca2 (117767804): ATP-binding cassette sub-family A member 2 isoform X1 [K05642]
* idua (117768074): alpha-L-iduronidase [K01217; EC 3.2.1.76]
* ctsla (117768105): cathepsin La [K01365; EC 3.4.22.15]
* ap3m2 (117768163): AP-3 complex subunit mu-2 [K12398]
* 117768242: V-type proton ATPase 116 kDa subunit a-like isoform X1 [K02154]
* 117768356: ADP-ribosylation factor-binding protein GGA [K12404]
* entpd4 (117768451): ectonucleoside triphosphate diphosphohydrolase 4 isoform X1 [K12305; EC 3.6.1.6]
* sftpbb (117768502): surfactant protein Bb [K12382]
* abcb9 (117768568): ATP-binding cassette sub-family B member 9 [K05656]
* gla (117768791): alpha-galactosidase A [K01189; EC 3.2.1.22]
* sgsh (117768808): N-sulphoglucosamine sulphohydrolase [K01565; EC 3.10.1.1]
* gm2a (117768821): ganglioside GM2 activator [K12383]
* lamp2 (117769171): lysosome-associated membrane glycoprotein 2 isoform X1 [K06528]
* ids (117769232): iduronate 2-sulfatase [K01136; EC 3.1.6.13]
* 117769239: cathepsin Z-like [K08568; EC 3.4.18.1]
* cltb (117769298): clathrin light chain B isoform X1 [K04645]
* aga (117769497): N(4)-(beta-N-acetylglucosaminyl)-L-asparaginase [K01444; EC 3.5.1.26]
* ctso (117769537): cathepsin O isoform X1 [K01374; EC 3.4.22.42]
* 117769849: V-type proton ATPase 116 kDa subunit a-like [K02154]
* clta (117769859): clathrin light chain A isoform X1 [K04644]
* ctsf (117769871): cathepsin F [K01373; EC 3.4.22.41]
* neu1 (117770089): sialidase-1 [K01186; EC 3.2.1.18]
* si:dkeyp-75b4.8 (117770104): lipopolysaccharide-induced tumor necrosis factor-alpha factor homolog [K19363]
* ppt2b (117770115): lysosomal thioesterase PPT2 [K01074; EC 3.1.2.22]
* 117770265: tissue alpha-L-fucosidase-like [K01206; EC 3.2.1.51]
* 117770319: cathepsin S-like isoform X1 [K01368; EC 3.4.22.27]
* 117770320: cathepsin L1-like [K01371; EC 3.4.22.38]
* 117770321: cathepsin L1-like [K01371; EC 3.4.22.38]
* laptm4b (117770342): lysosomal-associated transmembrane protein 4B [K12387]
* 117770427: tissue alpha-L-fucosidase-like [K01206; EC 3.2.1.51]
* asah1b (117770435): N-acylsphingosine amidohydrolase (acid ceramidase) 1b isoform X1 [K12348; EC 3.5.1.23]
* ppt1 (117770567): palmitoyl-protein thioesterase 1 [K01074; EC 3.1.2.22]
* si:ch1073-513e17.1 (117770947): sialin [K12301]
* 117771295: rabconnectin-3b [K24738]
* acp5a (117771311): tartrate-resistant acid phosphatase type 5a [K14379; EC 3.1.3.2]
* hexb (117771464): beta-hexosaminidase subunit beta isoform X1 [K12373; EC 3.2.1.52]
* arsb (117771690): arylsulfatase B [K01135; EC 3.1.6.12]
* atp6v0a2a (117771757): V-type proton ATPase 116 kDa subunit a [K02154]
* sftpba (117771767): prosaposin [K12382]
* ap3b1a (117771794): AP-3 complex subunit beta-1 isoform X1 [K12397]
* scarb2c (117771819): lysosome membrane protein 2c [K12384]
* 117771838: lysosome membrane protein 2 [K12384]
* 117771856: lipopolysaccharide-induced tumor necrosis factor-alpha factor [K19363]
* gnsb (117771909): glucosamine (N-acetyl)-6-sulfatase (Sanfilippo disease IIID), b isoform X1 [K01137; EC 3.1.6.14]
* ap1s3a (117772718): AP-1 complex subunit sigma-3a [K12395]
* ctsc (117773206): dipeptidyl peptidase 1 [K01275; EC 3.4.14.1]
* acp2 (117773308): lysosomal acid phosphatase isoform X1 [K14410; EC 3.1.3.2]
* 117773465: clathrin heavy chain 1 isoform X1 [K04646]
* gusb (117774032): beta-glucuronidase [K01195; EC 3.2.1.31]
* cltca (117774084): clathrin, heavy chain a (Hc) isoform X1 [K04646]
* 117774375: sphingomyelin phosphodiesterase-like [K12350; EC 3.1.4.12]
* ap4m1 (117774686): AP-4 complex subunit mu-1 isoform X1 [K12402]
* slc17a5 (117775273): sialin isoform X1 [K12301]
* si:dkey-192p21.6 (117775327): heparan-alpha-glucosaminide N-acetyltransferase [K10532; EC 2.3.1.78]
* ap3m1 (117775988): AP-3 complex subunit mu-1 [K12398]
* psap (117776075): prosaposin isoform X1 [K12382]
* dnase2 (117776271): deoxyribonuclease-2-alpha isoform X1 [K01158; EC 3.1.22.1]
* nagpa (117776373): N-acetylglucosamine-1-phosphodiester alpha-N-acetylglucosaminidase [K01125; EC 3.1.4.45]
* ctss2.1 (117776444): cathepsin S, ortholog2, tandem duplicate 1 isoform X1 [K01368; EC 3.4.22.27]
* ctsk (117776445): cathepsin K [K01371; EC 3.4.22.38]
* 117776449: lysosomal-associated transmembrane protein [K12387]
* gba1 (117776619): lysosomal acid glucosylceramidase isoform X1 [K01201; EC 3.2.1.45]
* m6pr (117776822): cation-dependent mannose-6-phosphate receptor isoform X1 [K10089]
* 117777054: lysosomal thioesterase PPT2-A-like isoform X1 [K01074; EC 3.1.2.22]
* 117777657: cathepsin Z [K08568; EC 3.4.18.1]
* npc1 (117777711): NPC intracellular cholesterol transporter 1 [K12385]
* ap1m1 (117777736): AP-1 complex subunit mu-1 [K12393]
* 117778143: V-type H+-transporting ATPase subunit H [K02144]
* mfsd8l2 (117778209): major facilitator superfamily domain-containing protein 8 [K12307]
* atp6v0b (117778394): V-type proton ATPase 21 kDa proteolipid subunit [K03661]
* 117778475: V-type H+-transporting ATPase subunit d [K02146]
* ap1s3b (117778514): AP-1 complex subunit sigma-3b isoform X1 [K12394]
* ap1g2 (117778909): AP-1 complex subunit gamma-like 2 [K12391]
* si:ch211-212k18.7 (117779180): macrosialin isoform X1 [K06501]
* ap1s1 (117779323): AP-1 complex subunit sigma-1A [K12394]

Compounds on the reference map, across all species
ATP; ADP; D-Mannose; D-Mannose 6-phosphate

Related pathways
* Other glycan degradation; Glycosaminoglycan degradation; SNARE interactions in vesicular transport; Autophagy - animal; Endocytosis
